# Riboflavin metabolism - Mycolicibacterium smegmatis MC2 155
KEGG pathway msb00740
Organism: Mycolicibacterium smegmatis MC2 155 (Prokaryotes > Bacteria > Actinomycetota > Mycolicibacterium)
Derived from the reference map by orthology, which does not show that the pathway is active here.
Class: Metabolism > Metabolism of cofactors and vitamins

## Riboflavin biosynthesis, plants and bacteria, GTP => riboflavin/FMN/FAD (module M00125, partly present)
1. GTP => 2,5-Diamino-6-(5-phospho-D-ribosylamino)pyrimidin-4(3H)-one. GTP + 4 H2O <=> Formate + 2,5-Diamino-6-(5-phospho-D-ribosylamino)pyrimidin-4(3H)-one + 2 Orthophosphate (R00425, EC 3.5.4.25). Catalysed by 3,4-dihydroxy 2-butanone 4-phosphate synthase / GTP cyclohydrolase II: LJ00_15285.
2. 2,5-Diamino-6-(5-phospho-D-ribosylamino)pyrimidin-4(3H)-one => 5-Amino-6-(5'-phosphoribosylamino)uracil. 2,5-Diamino-6-(5-phospho-D-ribosylamino)pyrimidin-4(3H)-one + H2O <=> 5-Amino-6-(5'-phosphoribosylamino)uracil + Ammonia (R03459, EC 3.5.4.26). Catalysed by diaminohydroxyphosphoribosylaminopyrimidine deaminase / 5-amino-6-(5-phosphoribosylamino)uracil reductase: LJ00_15260.
3. 5-Amino-6-(5'-phosphoribosylamino)uracil => 5-Amino-6-(5'-phospho-D-ribitylamino)uracil. 5-Amino-6-(5'-phospho-D-ribitylamino)uracil + NADP+ <=> 5-Amino-6-(5'-phosphoribosylamino)uracil + NADPH + H+ (R03458, EC 1.1.1.193). Catalysed by diaminohydroxyphosphoribosylaminopyrimidine deaminase / 5-amino-6-(5-phosphoribosylamino)uracil reductase: LJ00_15260.
4. 5-Amino-6-(5'-phospho-D-ribitylamino)uracil => 5-Amino-6-(1-D-ribitylamino)uracil. Reaction R07280. No gene is listed for this step.
5. New starting compound: D-Ribulose 5-phosphate => L-3,4-Dihydroxybutan-2-one 4-phosphate. D-Ribulose 5-phosphate <=> L-3,4-Dihydroxybutan-2-one 4-phosphate + Formate (R07281, EC 4.1.99.12). Catalysed by 3,4-dihydroxy 2-butanone 4-phosphate synthase / GTP cyclohydrolase II: LJ00_15285.
6. 5-Amino-6-(1-D-ribitylamino)uracil + L-3,4-Dihydroxybutan-2-one 4-phosphate => 6,7-Dimethyl-8-(D-ribityl)lumazine. 5-Amino-6-(1-D-ribitylamino)uracil + L-3,4-Dihydroxybutan-2-one 4-phosphate <=> 6,7-Dimethyl-8-(D-ribityl)lumazine + 2 H2O + Orthophosphate (R04457, EC 2.5.1.78). Catalysed by 6,7-dimethyl-8-ribityllumazine synthase: LJ00_15290, LJ00_32615.
7. 6,7-Dimethyl-8-(D-ribityl)lumazine => Riboflavin. 2 6,7-Dimethyl-8-(D-ribityl)lumazine <=> Riboflavin + 5-Amino-6-(1-D-ribitylamino)uracil (R00066, EC 2.5.1.9). Catalysed by riboflavin synthase: LJ00_15280.
8. Riboflavin => FMN. ATP + Riboflavin <=> ADP + FMN (R00549, EC 2.7.1.26). Catalysed by riboflavin kinase / FMN adenylyltransferase: LJ00_13205.
9. FMN => FAD. ATP + FMN <=> Diphosphate + FAD (R00161, EC 2.7.7.2). Catalysed by riboflavin kinase / FMN adenylyltransferase: LJ00_13205.

## Further reactions
Reduced FMN => Dimethylbenzimidazole. Reduced FMN + Oxygen <=> Dimethylbenzimidazole + D-Erythrose 4-phosphate + H2O (R09083, EC 1.13.11.79). Catalysed by 5,6-dimethylbenzimidazole synthase: LJ00_29930.
FMN => Reduced FMN. Reduced FMN + NADP+ <=> FMN + NADPH + H+ (R05706, EC 1.5.1.38). Catalysed by FMN reductase: LJ00_13920.
